9925 (GEMsforTrophicLevels): Bile acid biosynthesis (part 2 of 2)
Organism: Capra hircus
237 reactions and 87 genes.

120. HMR_1710, EC 2.3.1.176, 2.3.1.154
   3alpha,7alpha-dihydroxy-24-oxo-5beta-cholestanoyl coa + CoA → chenodeoxycholoyl-CoA + propanoyl-CoA  (peroxisome)
   Genes: SCP2 or ACAA1 or MYO5B
   Evidence: PMID 1703300, 10706581

121. HMR_1716, EC 3.1.2.2
   chenodeoxycholoyl-CoA + H2O → chenodiol + CoA + H+  (peroxisome)
   Genes: LOC102182233 or LOC102181962 or LOC102184912 or ENSCHIG00000024449 or ACOT7 or ACOT6
   Evidence: PMID 11673457, 11454857, 10944470, 10817395

122. HMR_1720, EC 2.3.1.65
   chenodeoxycholoyl-CoA + taurine → CoA + taurochenodeoxycholate  (peroxisome)
   Genes: ENSCHIG00000024449
   Evidence: PMID 12810727, 6884990

123. Bile Acid Coenzyme A: Amino Acid N-Acyltransferase (BAAT4x), EC 2.3.1.65
   chenodeoxycholoyl-CoA + glycine → CoA + glycochenodeoxycholate  (peroxisome)
   Genes: ENSCHIG00000024449

124. Hydroxysteroid (17-Beta) Dehydrogenase 4 (HSD17B42x)
   (24R,25R)3alpha,7alpha,24-trihydroxy-5beta-cholestanoyl-CoA + 2 H+ + 2 NADPH + O2 → 3alpha,7alpha-dihydroxy-5beta-cholest-24-enoyl-CoA + 3 H2O + 2 NADP+  (peroxisome)
   Genes: HSD17B4

125. Acyl-Coenzyme A Oxidase 2, Branched Chain (ACOX22x), EC 1.3.3.6
   3alpha,7alpha-dihydroxy-5beta-cholest-24-enoyl-CoA + FADH2 + 0.5 O2 → (24R,25R)3alpha,7alpha,24-trihydroxy-5beta-cholestanoyl-CoA + FAD  (peroxisome)
   Genes: ACOX2
   Evidence: PMID 11181649

126. Peroxisomal Thiolase 2 (SCP2x), EC 2.7.7.4
   7 3alpha,7alpha-dihydroxy-5beta-cholest-24-enoyl-CoA + 3 CO2 + 8 CoA + 2 H2O → 8 propanoyl-CoA + 7 Chenodeoxyglycocholoyl Coenzyme A  (peroxisome)
   Genes: SCP2
   Evidence: PMID 1703300

127. Bile Acid Coenzyme A: Amino Acid N-Acyltransferase (BAAT3x), EC 2.3.1.65
   glycine + Chenodeoxyglycocholoyl Coenzyme A → CoA + glycochenodeoxycholate  (peroxisome)
   Genes: ENSCHIG00000024449

128. Alpha-Methylacyl Coenzyme A Racemase (Reductase) (AMACR2p), EC 5.1.99.4
   25(R)DHCA-CoA + 0.5 O2 → 3alpha,7alpha-dihydroxy-5beta-cholest-24-enoyl-CoA + H2O  (peroxisome)
   Genes: AMACR

129. Propionyl Coenzyme A C2-Trimethyltridecanoyltransferase (RE1836X), EC 2.3.1.154
   25(R)DHCA-CoA + CoA + O2 → chenodeoxycholoyl-CoA + H2O + propanoyl-CoA  (peroxisome)
   Genes: SCP2
   Evidence: PMID 10706581

130. HMR_1727, EC 6.2.1.7
   AMP + chenodeoxycholoyl-CoA + PPi ⇌ ATP + chenodiol + CoA  (endoplasmic reticulum)
   Genes: SLC27A5 or SLC27A2
   Evidence: PMID 10749848, 10884298, 15026425, 438652, 6173037

131. Cholesterol 24-Hydroxylase (HMR_1735), EC 1.14.13.98
   cholesterol + H+ + NADPH + O2 → 24-hydroxycholesterol + H2O + NADP+  (cytosol)
   Genes: CYP46A1
   Evidence: PMID 14640697, 10377398

132. 24-Hydroxycholesterol 7Alpha-Hydroxylase (HMR_1737), EC 1.14.13.99
   24-hydroxycholesterol + H+ + NADPH + O2 → cholest-5-ene-3beta,7alpha,24(S)-triol + H2O + NADP+  (cytosol)
   Genes: CYP39A1
   Evidence: PMID 10748047

133. Cholest-5-Ene-3Beta, 7Alpha-Diol 3Beta-Dehydrogenase (HMR_1738), EC 1.1.1.181
   cholest-5-ene-3beta,7alpha,24(S)-triol + NAD+ → 4-cholesten-7alpha,24(S)-diol-3-one + H+ + NADH  (cytosol)
   Genes: HSD3B7
   Evidence: PMID 12679481, 11067870

134. 7Alpha-Hydroxycholest-4-En-3-One 12Alpha-Hydroxylase (HMR_1739), EC 1.14.13.95
   4-cholesten-7alpha,24(S)-diol-3-one + H+ + NADPH + O2 → 4-cholesten-7alpha,12alpha,24(S)-triol-3-one + H2O + NADP+  (cytosol)
   Genes: ENSCHIG00000025124
   Evidence: PMID 10051404

135. Delta4-3-Oxosteroid 5Beta-Reductase (HMR_1740), EC 1.3.1.3
   4-cholesten-7alpha,12alpha,24(S)-triol-3-one + H+ + NADPH → 5beta-cholestan-7alpha,12alpha,24(S)-triol-3-one + NADP+  (cytosol)
   Genes: AKR1D1
   Evidence: PMID 7508385

136. Delta4-3-Oxosteroid 5Beta-Reductase (HMR_1741), EC 1.3.1.3
   4-cholesten-7alpha,24(S)-diol-3-one + H+ + NADPH → 5beta-cholestan-7alpha,24(S)-diol-3-one + NADP+  (cytosol)
   Genes: AKR1D1
   Evidence: PMID 7508385

137. Cholestanetriol 26-Monooxygenase (HMR_1746), EC 1.14.13.15
   5beta-cholestan-3alpha,7alpha,12alpha,24(S)-tetrol + H+ + NADPH + O2 → 5beta-cholestan-3alpha,7alpha,12alpha,24(S),27-pentol + H2O + NADP+  (mitochondria)
   Genes: CYP27A1
   Evidence: PMID 1708392, 2019602, 9660774

138. Cholestanetriol 26-Monooxygenase (HMR_1748), EC 1.14.13.15
   5beta-cholestan-3alpha,7alpha,12alpha,24(S),27-pentol + H+ + NADPH + O2 → 3alpha,7alpha,12alpha,24(S)-tetrahydroxy-5beta-cholestan-27-al + 2 H2O + NADP+  (mitochondria)
   Genes: CYP27A1
   Evidence: PMID 1708392, 9660774

139. Cholestanetriol 26-Monooxygenase (HMR_1750), EC 1.14.13.15
   3alpha,7alpha,12alpha,24(S)-tetrahydroxy-5beta-cholestan-27-al + NADPH + O2 → H2O + NADP+ + tetraHCA  (mitochondria)
   Genes: CYP27A1
   Evidence: PMID 1708392, 9660774

140. Cholestanetriol 26-Monooxygenase (HMR_1747), EC 1.14.13.15
   5beta-cholestan-3alpha,7alpha,24(S)-triol + H+ + NADPH + O2 → 5beta-cholestan-3alpha,7alpha,24(S),27-tetrol + H2O + NADP+  (mitochondria)
   Genes: CYP27A1
   Evidence: PMID 1708392, 2019602, 9660774

141. Cholestanetriol 26-Monooxygenase (HMR_1749), EC 1.14.13.15
   5beta-cholestan-3alpha,7alpha,24(S),27-tetrol + H+ + NADPH + O2 → 3alpha,7alpha,24(S)-trihydroxy-5beta-cholestan-27-al + 2 H2O + NADP+  (mitochondria)
   Genes: CYP27A1
   Evidence: PMID 1708392, 9660774

142. Cholestanetriol 26-Monooxygenase (HMR_1751), EC 1.14.13.15
   3alpha,7alpha,24(S)-trihydroxy-5beta-cholestan-27-al + NADPH + O2 → 3,7,24THCA + H2O + NADP+  (mitochondria)
   Genes: CYP27A1
   Evidence: PMID 1708392, 9660774

143. Cholate Coenzyme A Ligase (HMR_1754), EC 6.2.1.7
   ATP + CoA + tetraHCA → 25(R)TetraHCA-CoA + AMP + PPi  (cytosol)
   Genes: SLC27A5 or SLC27A2
   Evidence: PMID 10479480, 10749848, 11980911

144. Cholate Coenzyme A Ligase (HMR_1756), EC 6.2.1.7
   3,7,24THCA + ATP + CoA → 3,7,24THCA-CoA + AMP + PPi  (cytosol)
   Genes: SLC27A5 or SLC27A2
   Evidence: PMID 10479480, 10749848, 11980911

145. Alpha-Methylacyl Coenzyme A Racemase (HMR_1760), EC 5.1.99.4
   25(R)TetraHCA-CoA → (24R,25R)3alpha,7alpha,12alpha,24-tetrahydroxy-5beta-cholestanoyl-CoA  (peroxisome)
   Genes: AMACR
   Evidence: PMID 7649182, 11060344, 10655068

146. Alpha-Methylacyl Coenzyme A Racemase (HMR_1761), EC 5.1.99.4
   3,7,24THCA-CoA → (24R,25R)3alpha,7alpha,24-trihydroxy-5beta-cholestanoyl-CoA  (peroxisome)
   Genes: AMACR
   Evidence: PMID 7649182, 11060344, 10655068

147. Cholestanetriol 26-Monooxygenase (HMR_1762), EC 1.14.13.15
   cholesterol + H+ + NADPH + O2 → 27-hydroxycholesterol + H2O + NADP+  (mitochondria)
   Genes: CYP27A1
   Evidence: PMID 1708392

148. 25/26-Hydroxycholesterol 7Alpha-Hydroxylase (HMR_1765), EC 1.14.13.100
   27-hydroxycholesterol + H+ + NADPH + O2 → cholest-5-ene-3beta,7alpha,27-triol + H2O + NADP+  (cytosol)
   Genes: CYP7B1
   Evidence: PMID 10588945

149. Cholest-5-Ene-3Beta, 7Alpha-Diol 3Beta-Dehydrogenase (HMR_1766), EC 1.1.1.181
   cholest-5-ene-3beta,7alpha,27-triol + NAD+ → 4-cholesten-7alpha,27-diol-3-one + H+ + NADH  (cytosol)
   Genes: HSD3B7
   Evidence: PMID 12679481, 11067870

150. 7Alpha-Hydroxycholest-4-En-3-One 12Alpha-Hydroxylase (HMR_1767), EC 1.14.13.95
   4-cholesten-7alpha,27-diol-3-one + H+ + NADPH + O2 → 4-cholesten-7alpha,12alpha,27-triol-3-one + H2O + NADP+  (cytosol)
   Genes: ENSCHIG00000025124
   Evidence: PMID 10051404

151. Delta4-3-Oxosteroid 5Beta-Reductase (HMR_1768), EC 1.3.1.3
   4-cholesten-7alpha,12alpha,27-triol-3-one + H+ + NADPH → 5beta-cholestan-7alpha,12alpha,27-triol-3-one + NADP+  (cytosol)
   Genes: AKR1D1
   Evidence: PMID 7508385

152. Delta4-3-Oxosteroid 5Beta-Reductase (HMR_1769), EC 1.3.1.3
   4-cholesten-7alpha,27-diol-3-one + H+ + NADPH → 5beta-cholestan-7alpha,27-diol-3-one + NADP+  (cytosol)
   Genes: AKR1D1
   Evidence: PMID 7508385

153. RE2632 (RE2632C), EC 2.1.1.13
   cholest-5-ene-3beta,7alpha,27-triol + H+ + 2 NADPH + 2 O2 → 3 H2O + 2 NADP+ + 3beta,7alpha-dihydroxy-5-cholestenoate  (cytosol)
   Evidence: PMID 9660774

154. RE1829 (RE1829C)
   NADP+ + 3beta,7alpha-dihydroxy-5-cholestenoate ⇌ H+ + NADPH + 7alpha-hydroxy-3-oxo-4-cholestenoic acid  (cytosol)
   Evidence: PMID 9660774

155. HMR_1776, EC 1.14.99.38
   cholesterol + H+ + NADPH + O2 → 25-hydroxycholesterol + H2O + NADP+  (endoplasmic reticulum)
   Genes: CH25H
   Evidence: PMID 9852097

156. HMR_1777, EC 1.14.13.100
   25-hydroxycholesterol + H+ + NADPH + O2 → cholest-5-ene-3beta,7alpha,25-triol + H2O + NADP+  (endoplasmic reticulum)
   Genes: CYP7B1
   Evidence: PMID 10588945

157. HMR_1778
   7alpha,25-dihydroxy-4-cholesten-3-one + H+ + NADH ⇌ cholest-5-ene-3beta,7alpha,25-triol + NAD+  (endoplasmic reticulum)
   Genes: HSD3B7

158. Cholesterol 25-Hydroxylase (HMR_1781), EC 1.14.99.38
   cholesterol + H+ + NADPH + O2 → 20-hydroxycholesterol + H2O + NADP+  (endoplasmic reticulum)
   Genes: CH25H
   Evidence: PMID 9852097

159. HMR_1784, EC 1.14.99.38
   cholesterol + H+ + NADPH + O2 → 26-hydroxycholesterol + H2O + NADP+  (mitochondria)
   Genes: CH25H
   Evidence: PMID 9852097

160. HMR_1790, EC 1.14.13.15
   26-hydroxycholesterol + NADP+ ⇌ 3beta-hydroxy-5-cholestenal + H+ + NADPH  (mitochondria)
   Genes: CYP27A1
   Evidence: PMID 9660774

161. HMR_1792, EC 1.14.13.15
   3beta-hydroxy-5-cholestenal + H2O + NADP+ ⇌ 3beta-hydroxy-5-cholestene-27-oate + 2 H+ + NADPH  (mitochondria)
   Genes: CYP27A1
   Evidence: PMID 9660774

162. HMR_1794, EC 1.14.13.15
   3beta-hydroxy-5-cholestene-27-oate + H+ + NADPH + O2 → 3beta,7alpha-dihydroxy-5-cholestenoate + H2O + NADP+  (mitochondria)
   Genes: CYP27A1
   Evidence: PMID 9660774

163. HMR_1796, EC 1.14.13.15
   3beta,7alpha-dihydroxy-5-cholestenoate + NADP+ → 7alpha-hydroxy-3-oxo-4-cholestenoic acid + H+ + NADPH  (mitochondria)
   Genes: CYP27A1
   Evidence: PMID 9660774

164. HMR_1798, EC 1.14.13.-
   26-hydroxycholesterol + H+ + NADPH + O2 → cholest-5-ene-3beta,7alpha,27-triol + H2O + NADP+  (mitochondria)
   Genes: CYP2E1 or CYP27A1
   Evidence: PMID 11181760, 11067870, 11454857

165. HMR_1800, EC 1.14.13.15
   cholest-5-ene-3beta,7alpha,27-triol + H+ + 2 NADPH + 2 O2 → 3beta,7alpha-dihydroxy-5-cholestenoate + 3 H2O + 2 NADP+  (mitochondria)
   Genes: CYP27A1
   Evidence: PMID 9660774

166. RE2814 (RE2814M), EC 3.5.1.14
   26-hydroxycholesterol + NAD+ ⇌ H+ + NADH + 7alpha-hydroxycholest-4-en-3-one  (mitochondria)

167. 3Alpha-Hydroxysteroid 3-Dehydrogenase (Si-Specific) (RE1810M), EC 1.1.1.50
   5beta-cholestane-3alpha,7alpha-diol + 2 NADP+ ⇌ 2 H+ + 2 NADPH + 7alpha-hydroxycholest-4-en-3-one  (mitochondria)
   Evidence: PMID 11454857

168. Cholesterol 25-Hydroxylase (HMR_1785), EC 1.14.99.38
   cholesterol + H+ + NADPH + O2 → 26-hydroxycholesterol + H2O + NADP+  (endoplasmic reticulum)
   Genes: CH25H
   Evidence: PMID 9852097

169. HMR_1787
   26-hydroxycholesterol + NAD+ → 7alpha-hydroxycholest-4-en-3-one + H+ + NADH  (endoplasmic reticulum)

170. Oxysterol 7Alpha-Hydroxylase (P4507B12r), EC 1.14.13.17
   26-hydroxycholesterol + H+ + NADPH + O2 → H2O + NADP+ + cholest-5-ene-3beta,7alpha,27-triol  (endoplasmic reticulum)
   Genes: CYP7B1

171. Cholesterol 25-Hydroxylase (HMR_1786), EC 1.14.99.38
   cholesterol + H+ + NADPH + O2 → 26-hydroxycholesterol + H2O + NADP+  (cytosol)
   Genes: CH25H
   Evidence: PMID 9852097

172. HMR_1797, EC 1.14.13.-
   26-hydroxycholesterol + H+ + NADPH + O2 → cholest-5-ene-3beta,7alpha,27-triol + H2O + NADP+  (cytosol)
   Genes: CYP2E1 or CYP27A1
   Evidence: PMID 11181760, 11067870, 11454857

173. RE1827 (RE1827C), EC 5.3.3.1
   26-hydroxycholesterol + NADP+ ⇌ H+ + NADPH + 3beta-hydroxy-5-cholestenal  (cytosol)
   Evidence: PMID 9660774

174. RE1830 (RE1830C), EC 1.14.13.67
   H2O + NADP+ + 3beta-hydroxy-5-cholestenal ⇌ 2 H+ + NADPH + 3beta-hydroxy-5-cholestene-27-oate  (cytosol)
   Evidence: PMID 9660774

175. RE1828 (RE1828C)
   H+ + NADPH + O2 + 3beta-hydroxy-5-cholestene-27-oate → H2O + NADP+ + 3beta,7alpha-dihydroxy-5-cholestenoate  (cytosol)
   Evidence: PMID 9660774

176. HMR_1810, EC 1.14.13.67
   5beta-cholestan-3alpha,7alpha,12alpha-triol + H+ + NADPH + O2 → 5beta-cholestane-3alpha,7alpha,12alpha,25-tetrol + H2O + NADP+  (endoplasmic reticulum)
   Genes: CYP3A28 or CYP3A24 or CYP3A76
   Evidence: PMID 11454857, 9931427, 10706592

177. HMR_1811, EC 1.14.13.15
   5beta-cholestane-3alpha,7alpha,12alpha,25-tetrol + H+ + NADPH + O2 → 5beta-cholestane-3alpha,7alpha,12alpha,24s,25-pentol + H2O + NADP+  (endoplasmic reticulum)
   Genes: CYP27A1
   Evidence: PMID 11454857

178. HMR_1813, EC 1.1.1.-
   3alpha,7alpha,12alpha,25-tetrahydroxy-5beta-cholestane-24-one + H+ + NADPH ⇌ 5beta-cholestane-3alpha,7alpha,12alpha,24s,25-pentol + NADP+  (endoplasmic reticulum)
   Genes: LOC102185532 or HSD11B2 or HSD3B7 or HSD17B11 or RDH10 or HSD17B8 or ENSCHIG00000018228 or BDH2 or RDH13 or LOC102186703 or MDH1B or SDR42E1 or HSD11B1L or HSD17B14 or HTATIP2 or CTBP1 or LOC102186197 or CBR4 or RDH12 or SDR9C7 or LOC102185579
   Evidence: PMID 9931427, 10706592

179. HMR_1815, EC 1.14.13.67
   5beta-cholestane-3alpha,7alpha,12alpha,25-tetrol + H+ + NADPH + O2 → 5beta-cholestane-3alpha,7alpha,12alpha,23,25-pentol + H2O + NADP+  (endoplasmic reticulum)
   Genes: CYP3A28 or CYP3A24 or CYP3A76
   Evidence: PMID 10706592, 11454857, 9931427

180. HMR_1817, EC 1.14.13.67
   5beta-cholestane-3alpha,7alpha,12alpha,25-tetrol + H+ + NADPH + O2 → 5beta-cholestane-3alpha,7alpha,12alpha,24r,25-pentol + H2O + NADP+  (endoplasmic reticulum)
   Genes: CYP3A28 or CYP3A24 or CYP3A76
   Evidence: PMID 11454857, 9931427, 10706592

181. HMR_1819, EC 1.14.13.67
   5beta-cholestane-3alpha,7alpha,12alpha,25-tetrol + H+ + NADPH + O2 → 5beta-cholestane-3alpha,7alpha,12alpha,25,27-pentol + H2O + NADP+  (endoplasmic reticulum)
   Genes: CYP3A28 or CYP3A24 or CYP3A76
   Evidence: PMID 11454857, 9931427, 10706592

182. HMR_1831, EC 1.14.13.17
   cholate + H2O + NADP+ → 3alpha,12alpha-dihydroxy-5beta-cholanate + H+ + NADPH + O2  (endoplasmic reticulum)
   Genes: CYP7A1
   Evidence: PMID 12393855, 11344576

183. HMR_1833, EC 6.2.1.7
   3alpha,12alpha-dihydroxy-5beta-cholanate + ATP + CoA ⇌ AMP + deoxycholoyl-CoA + PPi  (endoplasmic reticulum)
   Genes: SLC27A5 or SLC27A2
   Evidence: PMID 6639941

184. HMR_1837, EC 2.3.1.65
   CoA + H+ + taurodeoxycholate ⇌ deoxycholoyl-CoA + taurine  (peroxisome)
   Genes: ENSCHIG00000024449
   Evidence: PMID 11980911, 10884298

185. HMR_1842, EC 6.2.1.-, 2.3.1.65
   AMP + H+ + PPi + taurolithocholate ⇌ ATP + lithocholate + taurine  (peroxisome)
   Genes: ENSCHIG00000024449
   Evidence: PMID 11980911

186. HMR_1845, EC 6.2.1.-, 2.3.1.65
   AMP + glycolithocholate + H+ + PPi ⇌ ATP + glycine + lithocholate  (peroxisome)
   Genes: ENSCHIG00000024449
   Evidence: PMID 11980911

187. HMR_1840, EC 1.14.13.95
   H+ + lithocholate + NADPH + O2 → 3alpha,12alpha-dihydroxy-5beta-cholanate + H2O + NADP+  (endoplasmic reticulum)
   Genes: ENSCHIG00000025124
   Evidence: PMID 11980911

188. HMR_1846, EC 2.8.2.14
   glycolithocholate + PAPS → H+ + PAP + sulfoglycolithocholate  (cytosol)
   Genes: LOC102181069 or LOC108633179

189. HMR_3908, EC 1.13.11.20
   cysteine + O2 → 3-sulfinoalanine + 2 H+  (cytosol)
   Genes: CDO1
   Evidence: PMID 7524679

190. HMR_3910, EC 4.1.1.15, 4.1.1.29
   3-sulfinoalanine + 2 H+ → CO2 + hypotaurine  (cytosol)
   Genes: GAD1 or GAD2 or CSAD
   Evidence: PMID 1516767, 6128735, 6956856

191. HMR_8063
   2 3-sulfinoalanine + 2 H+ + O2 → 2 L-cysteate  (cytosol)

192. HMR_8065, EC 4.1.1.15, 4.1.1.29
   H+ + L-cysteate → CO2 + taurine  (cytosol)
   Genes: GAD1 or GAD2 or CSAD

193. HMR_4679, EC 1.13.11.19
   cysteamine + O2 → H+ + hypotaurine  (cytosol)
   Genes: ADO
   Evidence: PMID 17153586, 17581819, 3657558

194. HMR_8064
   2 3-sulfinoalanine + 2 H+ + O2 → 2 L-cysteate  (mitochondria)

195. Cytochrome P450, Family 46, Subfamily A, Polypeptide 1 (P45046A1r), EC 1.14.13.98
   cholesterol + H+ + NADPH + O2 → H2O + NADP+ + 24-hydroxycholesterol  (endoplasmic reticulum)
   Genes: CYP46A1

196. Oxysterol 7-Alpha-Hydroxylase (P45039A1r), EC 1.14.13.15
   H+ + NADPH + O2 + 24-hydroxycholesterol → H2O + NADP+ + cholest-5-ene-3beta,7alpha,24(S)-triol  (endoplasmic reticulum)
   Genes: CYP39A1

197. Steroid Delta-Isomerase (RE1796C), EC 5.3.3.1
   NAD+ + 7alpha-hydroxycholesterol ⇌ 7alpha-hydroxycholest-4-en-3-one + H+ + NADH  (cytosol)
   Evidence: PMID 10599696, 11067870, 11454857, 1401999

198. HMR_1673, EC 1.3.1.3, 1.3.99.6
   7alpha-hydroxycholest-4-en-3-one + H+ + NADPH → 7alpha-hydroxy-5beta-cholestan-3-one + NADP+  (cytosol)
   Genes: AKR1D1
   Evidence: PMID 7508385

199. Quinine 3-Monooxygenase (RE1806C), EC 1.14.13.67
   5beta-cholestan-3alpha,7alpha,12alpha-triol + H+ + NADPH + O2 → H2O + NADP+ + 5beta-cholestane-3alpha,7alpha,12alpha,25-tetrol  (cytosol)
   Evidence: PMID 10706592, 11454857, 9931427

200. Quinine 3-Monooxygenase (RE1809C), EC 1.14.13.67
   H+ + NADPH + O2 + 5beta-cholestane-3alpha,7alpha,12alpha,25-tetrol → H2O + NADP+ + 5beta-cholestane-3alpha,7alpha,12alpha,23,25-pentol  (cytosol)
   Evidence: PMID 10706592, 11454857, 9931427

201. Quinine 3-Monooxygenase (RE1811C), EC 1.14.13.67
   H+ + NADPH + O2 + 5beta-cholestane-3alpha,7alpha,12alpha,25-tetrol → H2O + NADP+ + 5beta-cholestane-3alpha,7alpha,12alpha,24r,25-pentol  (cytosol)
   Evidence: PMID 10706592, 11454857, 9931427

202. Quinine 3-Monooxygenase (RE1812C), EC 1.14.13.67
   H+ + NADPH + O2 + 5beta-cholestane-3alpha,7alpha,12alpha,25-tetrol → H2O + NADP+ + 5beta-cholestane-3alpha,7alpha,12alpha,25,27-pentol  (cytosol)
   Evidence: PMID 10706592, 11454857, 9931427

203. RE1826 (RE1826C), EC 1.1.1.1
   5beta-cholestane-3alpha,7alpha-diol + H+ + NADPH + O2 → H2O + NADP+ + 5beta-cholestane-3alpha,7alpha,27-triol  (cytosol)
   Evidence: PMID 11454857

204. RE1804 (RE1804C), EC 1.5.3.11
   NAD+ + 5beta-cholestane-3alpha,7alpha,27-triol ⇌ 3alpha,7alpha-dihydroxy-5beta-cholestan-26-al + H+ + NADH  (cytosol)
   Evidence: PMID 9660774

205. HMR_1692, EC 1.2.1.3
   3alpha,7alpha-dihydroxy-5beta-cholestan-26-al + H2O + NAD+ ⇌ 3alpha,7alpha-dihydroxy-5beta-cholestanate + 2 H+ + NADH  (cytosol)
   Genes: ENSCHIG00000006968 or ALDH7A1 or ALDH9A1 or ALDH2 or ALDH3A2
   Evidence: PMID 11182138, 8155713, 9538213

206. HMR_1697, EC 6.2.1.28, 6.2.1.7
   3alpha,7alpha-dihydroxy-5beta-cholestanate + ATP + CoA → 25(R)DHCA-CoA + AMP + PPi  (cytosol)
   Genes: SLC27A5 or SLC27A2
   Evidence: PMID 10479480, 10749848, 11980911

207. Propionyl Coenzyme A C2-Trimethyltridecanoyltransferase (RE1836C), EC 2.3.1.154
   25(R)DHCA-CoA + CoA + O2 → chenodeoxycholoyl-CoA + H2O + propanoyl-CoA  (cytosol)
   Evidence: PMID 10706581

208. HMR_1718, EC 3.1.2.2
   chenodeoxycholoyl-CoA + H2O → chenodiol + CoA + H+  (cytosol)
   Genes: LOC102182233 or LOC102181962 or LOC102184912 or ENSCHIG00000024449 or ACOT7 or ACOT6
   Evidence: PMID 11673457, 11454857, 10944470, 10817395

209. HMR_1726, EC 6.2.1.7
   AMP + chenodeoxycholoyl-CoA + PPi ⇌ ATP + chenodiol + CoA  (cytosol)
   Genes: SLC27A5 or SLC27A2
   Evidence: PMID 10749848, 10884298, 15026425, 438652, 6173037

210. HMR_1729, EC 2.8.2.14
   chenodiol + PAPS → H+ + PAP + sulfochenodeoxycholate  (cytosol)
   Genes: LOC102181069 or LOC108633179

211. HMR_1730, EC 3.1.6.2
   H2O + sulfochenodeoxycholate → chenodiol + H+ + sulfate  (cytosol)
   Genes: STS
   Evidence: PMID 1606923, 10049998

212. RE1807 (RE1807C), EC 5.3.3.8
   3alpha,7alpha-dihydroxy-5beta-cholestan-26-al + H2O + NADP+ ⇌ 3alpha,7alpha-dihydroxy-5beta-cholestanate + 2 H+ + NADPH  (cytosol)
   Evidence: PMID 9660774

213. RE2633 (RE2633C), EC 1.11.1.7
   NADP+ + 5beta-cholestane-3alpha,7alpha,12alpha,24s,25-pentol ⇌ H+ + NADPH + 3alpha,7alpha,12alpha,25-tetrahydroxy-5beta-cholestane-24-one  (cytosol)
   Evidence: PMID 10706592, 9931427

214. Aldehyde Dehydrogenase (NAD+) (RE3346R), EC 1.2.1.3
   3alpha,7alpha,12alpha-trihydroxy-5beta-cholestanate + 2 H+ + NADH ⇌ H2O + NAD+ + 3alpha,7alpha,12alpha-trihydroxy-5beta-cholestan-27-al  (endoplasmic reticulum)
   Genes: ENSCHIG00000006968 or ALDH3A1 or ALDH3A2
   Evidence: PMID 1591235

215. Formation of 7-Ketolithocholate (7KLITCHOLc)
   H+ + NADPH + O2 + Chenodeoxycholate → 2 H2O + NADP+ + 7-Ketolithocholate  (cytosol)
   Evidence: PMID 11344576, 6631218

216. Formation of Ursodeoxycholate (HC02194c)
   H+ + NADPH + 7-Ketolithocholate → NADP+ + ursodeoxycholate  (cytosol)
   Evidence: PMID 11344576, 6631218

217. Formation of Ursodeoxycholyl Coa (URSCHOLCOAc)
   ATP + CoA + ursodeoxycholate → AMP + PPi + Ursodeoxycholyl Coenzyme A  (cytosol)
   Evidence: PMID 11344576, 6631218

218. Ursodeoxycholic acid sulfotransferase (UDCASULT), EC 2.8.2.14
   PAPS + ursodeoxycholate → H+ + PAP + Ursodeoxycholic acid 3-sulfate  (cytosol)
   Genes: LOC102181069 or LOC108633179
   Evidence: PMID 16949895, 19131563, 25210150

219. HMR_10128
   ATP + CoA + ursodeoxycholate → AMP + PPi + ursodeoxycholoyl-CoA  (cytosol)

220. HMR_10129
   H2O + ursodeoxycholoyl-CoA → CoA + H+ + ursodeoxycholate  (cytosol)

221. 3-dehydro-chenodehydroxycholic acid formation (3DHCDCAS), EC 1.14.13.97
   H+ + NADPH + O2 + Chenodeoxycholate → 2 H2O + NADP+ + 3-Dehydrochenodeoxychollyc acid; 7oxo-3alpha-hydroxy-5beta-cholan-24-oic acid  (cytosol)
   Genes: CYP3A28 or CYP3A24 or CYP3A76
   Evidence: PMID 15708356, 17263554

222. UDP-Glucuronosyltransferase (UGT) cytosolic (chenodeoxycholic acid) (CDCA24GSc), EC 2.4.1.17
   UDP-glucuronate + Chenodeoxycholate → UDP + Chenodeoxycholic acid-24glucuronide, CDCA-24G  (cytosol)
   Genes: LOC102190288
   Evidence: PMID 17058234, 23756265, 25210150

223. UDP-Glucuronosyltransferase (UGT) (chenodeoxycholic acid) (CDCA24GSr), EC 2.4.1.17
   UDP-glucuronate + Chenodeoxycholate → UDP + Chenodeoxycholic acid-24glucuronide, CDCA-24G  (endoplasmic reticulum)
   Genes: LOC102190288
   Evidence: PMID 17058234, 23756265, 25210150

224. Chenodeoxycholic acid 6alpha-hydroxylase (CDCA6AH), EC 1.14.13.97
   H+ + NADPH + O2 + Chenodeoxycholate → H2O + NADP+ + Hyocholic acid; gamma-Muricholate  (cytosol)
   Genes: CYP3A28 or CYP3A24 or CYP3A76
   Evidence: PMID 10216279, 17263554

225. UDP-Glucuronosyltransferase (UGT) (hyodeoxycholic acid) (HDCA24GSr), EC 2.4.1.17
   UDP-glucuronate + hyodeoxycholate → H+ + UDP + Hyodeoxycholic acid-24glucuronide, HDCA-24G  (endoplasmic reticulum)
   Genes: LOC102190288
   Evidence: PMID 10529008, 8244999, 21995321, 23756265

226. UDP-Glucuronosyltransferase (UGT) ER (lithocholic acid) (LCA24GSr), EC 2.4.1.17
   lithocholate + UDP-glucuronate → UDP + Lithocholic acid-24glucuronide, CDCA-24G  (endoplasmic reticulum)
   Genes: LOC102190288
   Evidence: PMID 17058234, 23756265, 25210150

227. Taurodeoxycholic acid sulfotransferase (TDCASULT), EC 2.8.2.14
   PAPS + taurodeoxycholate → H+ + PAP + Taurodeoxycholic acid 3-sulfate  (cytosol)
   Genes: LOC102181069 or LOC108633179
   Evidence: PMID 16949895, 19131563, 25210150

228. HMR_10080
   ATP + CoA + alpha-muricholic acid → AMP + PPi + alpha-muricholoyl-CoA  (cytosol)
   Evidence: PMID 17404808, 19498215

229. HMR_10092
   H2O + alpha-muricholoyl-CoA → CoA + H+ + alpha-muricholic acid  (cytosol)
   Evidence: PMID 12810727, 6884990

230. HMR_10094, EC 6.2.1.7
   ATP + CoA + beta-muricholic acid → AMP + PPi + beta-muricholoyl-CoA  (cytosol)
   Evidence: PMID 12810727, 6884990

231. HMR_10095
   H2O + beta-muricholoyl-CoA → CoA + H+ + beta-muricholic acid  (cytosol)
   Evidence: PMID 12810727, 6884990

232. HMR_10097, EC 6.2.1.7
   ATP + CoA + omega-muricholic acid → AMP + PPi + omega-muricholoyl-CoA  (cytosol)
   Evidence: PMID 12810727, 6884990

233. HMR_10098
   H2O + omega-muricholoyl-CoA → CoA + H+ + omega-muricholic acid  (cytosol)
   Evidence: PMID 12810727, 6884990

234. HMR_10105, EC 6.2.1.7
   ATP + CoA + hyocholic acid → AMP + PPi + hyocholoyl-CoA  (cytosol)
   Evidence: PMID 12810727, 6884990

235. HMR_10106
   H2O + hyocholoyl-CoA → CoA + H+ + hyocholic acid  (cytosol)
   Evidence: PMID 12810727, 6884990

236. HMR_10111, EC 6.2.1.7
   ATP + CoA + dehydrocholic acid → AMP + PPi + dehydrocholoyl-CoA  (cytosol)
   Evidence: PMID 12810727, 6884990

237. HMR_10112
   H2O + dehydrocholoyl-CoA → CoA + H+ + dehydrocholic acid  (cytosol)
   Evidence: PMID 12810727, 6884990